Type I diabetes mellitus - Petaurus breviceps papuanus (sugar glider)
KEGG pathway pbrv04940
Organism: Petaurus breviceps papuanus (sugar glider) (Eukaryotes > Animals > Mammals > other Metatheria)
The steps and any description are KEGG's general ones. This genome's genes are matched to them by orthology.
Class: Human Diseases > Endocrine and metabolic disease

Type I diabetes mellitus is a disease that results from autoimmune destruction of the insulin-producing beta-cells. Certain beta-cell proteins act as autoantigens after being processed by antigen-presenting cell (APC), such as macrophages and dendritic cells, and presented in a complex with MHC-II molecules on the surface of the APC. Then immunogenic signals from APC activate CD4+ T cells, predominantly of the Th1 subset. Antigen-activated Th1 cells produce IL-2 and IFNgamma. They activate macrophages and cytotoxic CD8+ T cells, and these effector cells may kill islet beta-cells by one or both of two types of mechanisms: (1) direct interactions of antigen-specific cytotoxic T cells with a beta-cell autoantigen-MHC-I complex on the beta-cell, and (2) non-specific inflammatory mediators, such as free radicals/oxidants and cytokines (IL-1, TNFalpha, TNFbeta, IFNgamma). Type I diabetes is a polygenic disease. One of the principle determining genetic factors in diabetes incidence is the inheritance of mutant MHC-II alleles. Another plausible candidate gene is the insulin gene.

Interactions and regulation (reference wiring, genes placed by orthology):
* CD80/CD86 activates CD28.
* 138150025 [MHC2]/138150046 [MHC2] activates 138160395 [TRBV].
* 138144764 [MHC1] group (138144764 [MHC1], 138146098 [MHC1], 138150038 [MHC1], 138174635 [MHC1]) activates 138160395 [TRBV].
* FASLG activates FAS.

Genes:
* CPE (138168897): carboxypeptidase E [K01294; EC 3.4.17.10]
* 138175363: granzyme B [K01353; EC 3.4.21.79]
* GAD1 (138155430): glutamate decarboxylase [K01580; EC 4.1.1.15]
* GAD2 (138159953): glutamate decarboxylase [K01580; EC 4.1.1.15]
* 138171308: glutamate decarboxylase [K01580; EC 4.1.1.15]
* TNF (138150294): tumor necrosis factor superfamily, member 2 [K03156]
* HSPD1 (138147590): chaperonin GroEL [K04077; EC 5.6.1.7]
* IL1A (138160793): interleukin 1 alpha [K04383]
* FASLG (138144222): tumor necrosis factor ligand superfamily member 6 [K04389]
* FAS (138172147): tumor necrosis factor receptor superfamily member 6 [K04390]
* IL1B (138160790): interleukin 1 beta [K04519]
* INS (138176514): insulin [K04526]
* IFNG (138156419): interferon gamma [K04687]
* IL12A (138157732): interleukin 12A [K05406]
* CD80 (138147458): CD80 antigen [K05412]
* CD86 (138154664): CD86 antigen [K05413]
* IL12B (138172713): interleukin 12B [K05425]
* IL2 (138174507): interleukin 2 [K05429]
* LTA (138150293): lymphotoxin alpha (TNF superfamily, member 1) [K05468]
* CD28 (138151610): CD28 antigen [K06470]
* 138144764: zinc-alpha-2-glycoprotein-like [K06751]
* 138146098: zinc-alpha-2-glycoprotein-like [K06751]
* 138150038: patr class I histocompatibility antigen, B-2 alpha chain-like isoform X1 [K06751]
* 138174635: RLA class I histocompatibility antigen, alpha chain 11/11-like isoform X1 [K06751]
* 138150025: H-2 class II histocompatibility antigen, E-U alpha chain-like [K06752]
* 138150046: class II histocompatibility antigen, M beta 1 chain [K06752]
* 138159851: receptor-type tyrosine-protein phosphatase N [K07817; EC 3.1.3.48]
* PTPRN (138174311): receptor-type tyrosine-protein phosphatase N [K07817; EC 3.1.3.48]
* PRF1 (138148733): perforin 1 [K07818]
* 138160395: T-cell receptor beta chain V region [K10785]
* ICA1 (138166017): islet cell auto antigen 1 [K19863]
